# D-Amino acid metabolism - Streptomyces luomodiensis
KEGG pathway sluo00470
Organism: Streptomyces luomodiensis (Prokaryotes > Bacteria > Actinomycetota > Streptomyces)
Derived from the reference map by orthology, which does not show that the pathway is active here.
Class: Metabolism > Metabolism of other amino acids

[Reactions]
  cis-4-Hydroxy-D-proline => 1-Pyrroline-4-hydroxy-2-carboxylate. cis-4-Hydroxy-D-proline + Acceptor <=> 1-Pyrroline-4-hydroxy-2-carboxylate + Reduced acceptor (R11428, EC 1.5.99.-). Catalysed by D-hydroxyproline dehydrogenase subunit alpha: PS467_40860.
  1-Pyrroline-4-hydroxy-2-carboxylate => 2,5-Dioxopentanoate. 1-Pyrroline-4-hydroxy-2-carboxylate + H2O <=> 2,5-Dioxopentanoate + Ammonia (R02280, EC 3.5.4.22). Catalysed by 1-pyrroline-4-hydroxy-2-carboxylate deaminase: PS467_40865, PS467_40925.
  D-Arginine => D-Ornithine. D-Arginine + H2O <=> D-Ornithine + Urea (R02458, EC 3.5.3.10). Catalysed by guanidinobutyrase / D-arginase: speB (PS467_15405), speB (PS467_36550).
  L-Alanine <=> D-Alanine (R00401, EC 5.1.1.1). Catalysed by alanine racemase: alr (PS467_24280).
  D-Alanine => D-Alanyl-D-alanine. ATP + 2 D-Alanine <=> ADP + Orthophosphate + D-Alanyl-D-alanine (R01150, EC 6.3.2.4). Catalysed by D-alanine-D-alanine ligase: PS467_29160.
  D-Glutamine => D-Glutamate. D-Glutamine + H2O <=> D-Glutamate + Ammonia (R01579, EC 3.5.1.2). Catalysed by glutaminase: PS467_27430; phosphoribosylformylglycinamidine synthase subunit PurQ / glutaminase: purQ (PS467_22345).
  D-Glutamate => UDP-N-acetylmuramoyl-L-alanyl-D-glutamate. ATP + UDP-N-acetylmuramoyl-L-alanine + D-Glutamate <=> ADP + Orthophosphate + UDP-N-acetylmuramoyl-L-alanyl-D-glutamate (R02783, EC 6.3.2.9). Catalysed by UDP-N-acetylmuramoylalanine--D-glutamate ligase: murD (PS467_12175).
  N-Acetyl-D-glutamate <=> N-Acetyl-L-glutamate (R13097, EC 5.1.1.25). Catalysed by L-Ala-D/L-Glu epimerase / N-acetyl-D-glutamate racemase: PS467_02940.
  L-Glutamate <=> D-Glutamate (R00260, EC 5.1.1.3). Catalysed by glutamate racemase: PS467_07000.
  D-Phenylalanine => Phenylpyruvate. D-Phenylalanine + H2O + Quinone <=> Phenylpyruvate + Ammonia + Hydroquinone (R01374, EC 1.4.5.1). Catalysed by D-amino-acid dehydrogenase: PS467_20480.
  L-Proline <=> D-Proline (R01255, EC 5.1.1.4). Catalysed by proline racemase: PS467_40870.
  LL-2,6-Diaminoheptanedioate <=> meso-2,6-Diaminoheptanedioate (R02735, EC 5.1.1.7). Catalysed by diaminopimelate epimerase: dapF (PS467_30135).
  meso-2,6-Diaminoheptanedioate => L-Lysine. meso-2,6-Diaminoheptanedioate <=> L-Lysine + CO2 (R00451, EC 4.1.1.20). Catalysed by diaminopimelate decarboxylase: PS467_10375, PS467_17595, lysA (PS467_27975).
